One subsystem of EMBL GEMs Thermorudis peleae KI4, a genome-scale metabolic model of Thermorudis peleae KI4: 3 reactions and 4 genes.
The model file names no subsystems; reactions are grouped by the subsystem or pathway that their identifiers have in BiGG, VMH, KEGG or MetaCyc, so a group may be only a fragment of its pathway.

1. 5 carboxymethyl 2 hydroxymuconate delta isomerase, EC 5.3.3.10
   5-Carboxymethyl-2-hydroxymuconate -> 5-Carboxy-2-oxohept-3-enedioate  (cytosol)

2. 2-hydroxyhepta-2,4-diene-1,7-dioate isomerase
   2-Hydroxyhepta-2-4-dienedioate <-> 2-Oxohept-3-ene-1,7-dioate  (cytosol)
   Genes: WP_038037502.1 or WP_051914648.1 or WP_081887004.1

3. 2-oxo-hept-3-ene-1,7-dioate hydratase, EC 4.2.1.-
   H2O + 2-Oxohept-3-ene-1,7-dioate -> 2,4-Dihydroxyhept-2-enedioate  (cytosol)
   Genes: WP_081887087.1

Genes: WP_038037502.1, WP_051914648.1, WP_081887004.1, WP_081887087.1

Subsystem: Tyrosine metabolism